Organism: Brachypodium distachyon
Source: MapMan bin assignment (PLAZA 5.0)

Genes assigned to this bin (1):
- LOC100832959 (glutamate 5-kinase)

MapMan bin: Secondary metabolism > terpenoids > terpene biosynthesis > isopentenyl phosphate kinase
Identifier: 9.1.4.1
Parent bin: Secondary metabolism > terpenoids > terpene biosynthesis
